Organism: Gordonia desulfuricans. Proteins placed by automatic annotation (unreviewed entries).

Sub-pathway: 7,8-diaminononanoate from 8-amino-7-oxononanoate (SAM route)
Step 1 of 1: adenosylmethionine--8-amino-7-oxononanoate transaminase (EC 2.6.1.62). Genes: bioA (GYA93_09535, A0A7K3LNP8)
  (8S)-8-amino-7-oxononanoate + S-adenosyl-L-methionine = S-adenosyl-4-methylsulfanyl-2-oxobutanoate + (7R,8S)-7,8-diammoniononanoate [RHEA:16861]

Sub-pathway: biotin from 7,8-diaminononanoate
Step 1 of 2: dethiobiotin synthase (EC 6.3.3.3). Genes: bioD (GYA93_09525, A0A7K3LNK1)
  (7R,8S)-7,8-diammoniononanoate + CO2 + ATP = (4R,5S)-dethiobiotin + ADP + phosphate + 3 H(+) [RHEA:15805]
Step 2 of 2: biotin synthase (EC 2.8.1.6). Genes: bioB (GYA93_09520, A0A7K3LNJ5)
  (4R,5S)-dethiobiotin + (sulfur carrier)-SH + 2 reduced [2Fe-2S]-[ferredoxin] + 2 S-adenosyl-L-methionine = (sulfur carrier)-H + biotin + 2 5'-deoxyadenosine + 2 L-methionine + 2 oxidized [2Fe-2S]-[ferredoxin] [RHEA:22060]

Pathway: biotin biosynthesis (cofactor biosynthesis) in Gordonia desulfuricans.
